Organism: Glycine max
Source: MapMan bin assignment (MapMan store resource 533)

Biosynthesis (45):
AOS2 AOS1 LOC100810829 AOC1 LOC100817820 LOC100811820 LOC100794837 LOC100796758 AOC3 LOC100786646 glyma.18g232200 LOC100814410 LOC100782277 LOC100793614 ACX1;1 LOC100810890 glyma.17g144000 LOC100801998 LOC100781672 LOC106794093 LOC100809699 LOC106798329 AOC6 ACX1;2 glyma.14g125300
LOC100797680 LOC100800549 LOC100807192 LOC100811344 LOC100800036 LOC100803581 glyma.18g232300 AOC4 LOC100796226 CYP74A1 LOC100800065 LOC100813197 LOC100797626 LOC100803260 LOC100795276 LOC100805018 LOC100808684 LOC100787202 AOC5 LOC100791000

Perception and signal transduction (13):
- COI1 (coronatine-insensitive 1)
- LOC100527510 (CCT motif and tify domain-containing protein)
- LOC100778169 (protein TIFY 10b)
- LOC100778559 (protein TIFY 11B-like)
- LOC100779171 (coronatine-insensitive protein 1)
- LOC100793081 (coronatine-insensitive protein 1)
- LOC100800709 (protein TIFY 10a)
- LOC100801449 (protein TIFY 10A-like)
- LOC100802800 (protein TIFY 10A-like)
- LOC100807356 (protein TIFY 10A)
- LOC100812618 (protein TIFY 10A)
- LOC100815478 (protein TIFY 10A-like)
- LOC100819069 (coronatine-insensitive protein 1)

Conjugation and degradation (22):
LOC100806209 LOC100784518 LOC100784058 LOC100809662 LOC100815295 LOC100800427 LOC100797785 LOC100813492 LOC100777944 LOC100794598 glyma.09g107100 LOC102662117 LOC100813091 LOC100794125 LOC100786130 LOC100810294 LOC100795314 LOC100814471 LOC100776956 LOC100819585 LOC100783384 LOC100801693

Transport (3):
LOC100781319, LOC100803426, LOC100803658

MapMan bin: Phytohormone action > jasmonic acid
Identifier: 11.7
Parent bin: Phytohormone action
Child terms with annotated genes: Phytohormone action > jasmonic acid > biosynthesis (45); Phytohormone action > jasmonic acid > perception and signal transduction (13); Phytohormone action > jasmonic acid > conjugation and degradation (22); Phytohormone action > jasmonic acid > transport (3)
